GRMZM2G093725 targets (part 2 of 2)
Zea mays, PlantRegMap

Family: Dof
Method: promoter scan with the factor's binding motif, no further support

Genes with the motif in their promoter, continued:
GRMZM2G126594, GRMZM2G126601, GRMZM2G126642, GRMZM2G126656, GRMZM2G126664, GRMZM2G126917, GRMZM2G127035, GRMZM2G127297, GRMZM2G127361, GRMZM2G127431, GRMZM2G127457, GRMZM2G127841, GRMZM2G128056, GRMZM2G128078, GRMZM2G128212, GRMZM2G128228, GRMZM2G128426, GRMZM2G128444, GRMZM2G128504, GRMZM2G129031, GRMZM2G129196, GRMZM2G129208, GRMZM2G129209, GRMZM2G129597, GRMZM2G129700,
GRMZM2G129935, GRMZM2G130010, GRMZM2G130034, GRMZM2G130064, GRMZM2G130095, GRMZM2G130127, GRMZM2G130278, GRMZM2G130302, GRMZM2G130351, GRMZM2G130432, GRMZM2G130505, GRMZM2G130548, GRMZM2G130897, GRMZM2G131024, GRMZM2G131228, GRMZM2G131281, GRMZM2G131667, GRMZM2G131708, GRMZM2G131785, GRMZM2G132055, GRMZM2G132227, GRMZM2G132431, GRMZM2G132465, GRMZM2G132550, GRMZM2G132647,
GRMZM2G132811, GRMZM2G132866, GRMZM2G132903, GRMZM2G132991, GRMZM2G133016, GRMZM2G133082, GRMZM2G133121, GRMZM2G133129, GRMZM2G133226, GRMZM2G133430, GRMZM2G133613, GRMZM2G133746, GRMZM2G134042, GRMZM2G134045, GRMZM2G134062, GRMZM2G134130, GRMZM2G134182, GRMZM2G134183, GRMZM2G134230, GRMZM2G134550, GRMZM2G134703, GRMZM2G134930, GRMZM2G135095, GRMZM2G135256, GRMZM2G135374,
GRMZM2G135410, GRMZM2G135430, GRMZM2G135588, GRMZM2G135651, GRMZM2G135655, GRMZM2G135691, GRMZM2G135722, GRMZM2G135834, GRMZM2G135897, GRMZM2G136025, GRMZM2G136085, GRMZM2G136293, GRMZM2G136308, GRMZM2G136578, GRMZM2G136859, GRMZM2G136996, GRMZM2G137083, GRMZM2G137139, GRMZM2G137211, GRMZM2G137387, GRMZM2G137535, GRMZM2G137558, GRMZM2G137574, GRMZM2G138060, GRMZM2G138407,
GRMZM2G138505, GRMZM2G138676, GRMZM2G138693, GRMZM2G138987, GRMZM2G139372, GRMZM2G139517, GRMZM2G139522, GRMZM2G139670, GRMZM2G139683, GRMZM2G139695, GRMZM2G139710, GRMZM2G139712, GRMZM2G139840, GRMZM2G139872, GRMZM2G139903, GRMZM2G140082, GRMZM2G140231, GRMZM2G140317, GRMZM2G140427, GRMZM2G140614, GRMZM2G140633, GRMZM2G141216, GRMZM2G141332, GRMZM2G141432, GRMZM2G141499,
GRMZM2G141517, GRMZM2G141642, GRMZM2G141774, GRMZM2G141784, GRMZM2G141941, GRMZM2G142097, GRMZM2G142249, GRMZM2G142379, GRMZM2G142383, GRMZM2G142390, GRMZM2G142660, GRMZM2G143010, GRMZM2G143160, GRMZM2G143182, GRMZM2G143204, GRMZM2G143258, GRMZM2G143357, GRMZM2G143588, GRMZM2G143590, GRMZM2G143613, GRMZM2G143627, GRMZM2G143765, GRMZM2G143788, GRMZM2G144021, GRMZM2G144618,
GRMZM2G144635, GRMZM2G144668, GRMZM2G144960, GRMZM2G145063, GRMZM2G145258, GRMZM2G145262, GRMZM2G145466, GRMZM2G145480, GRMZM2G145583, GRMZM2G145595, GRMZM2G145718, GRMZM2G145721, GRMZM2G145775, GRMZM2G145968, GRMZM2G146267, GRMZM2G146378, GRMZM2G146553, GRMZM2G146786, GRMZM2G146878, GRMZM2G147268, GRMZM2G147335, GRMZM2G147560, GRMZM2G147623, GRMZM2G147709, GRMZM2G147787,
GRMZM2G147882, GRMZM2G148323, GRMZM2G148411, GRMZM2G148539, GRMZM2G148693, GRMZM2G148796, GRMZM2G148855, GRMZM2G148909, GRMZM2G148940, GRMZM2G149040, GRMZM2G149178, GRMZM2G149182, GRMZM2G149288, GRMZM2G149315, GRMZM2G149323, GRMZM2G149930, GRMZM2G149943, GRMZM2G150169, GRMZM2G150295, GRMZM2G150374, GRMZM2G150468, GRMZM2G150726, GRMZM2G150915, GRMZM2G151193, GRMZM2G151204,
GRMZM2G151205, GRMZM2G151332, GRMZM2G151616, GRMZM2G151649, GRMZM2G151651, GRMZM2G151905, GRMZM2G151955, GRMZM2G152051, GRMZM2G152123, GRMZM2G152249, GRMZM2G152279, GRMZM2G152415, GRMZM2G152496, GRMZM2G152526, GRMZM2G152561, GRMZM2G152688, GRMZM2G152703, GRMZM2G152732, GRMZM2G152862, GRMZM2G152888, GRMZM2G152925, GRMZM2G153096, GRMZM2G153350, GRMZM2G153456, GRMZM2G153476,
GRMZM2G153961, GRMZM2G154007, GRMZM2G154119, GRMZM2G154245, GRMZM2G154316, GRMZM2G154366, GRMZM2G154397, GRMZM2G154489, GRMZM2G154532, GRMZM2G154737, GRMZM2G154892, GRMZM2G154904, GRMZM2G155086, GRMZM2G155111, GRMZM2G155161, GRMZM2G155232, GRMZM2G155242, GRMZM2G155321, GRMZM2G155370, GRMZM2G155387, GRMZM2G155561, GRMZM2G155974, GRMZM2G155991, GRMZM2G156006, GRMZM2G156110,
GRMZM2G156121, GRMZM2G156206, GRMZM2G156333, GRMZM2G156459, GRMZM2G156620, GRMZM2G156729, GRMZM2G156765, GRMZM2G156983, GRMZM2G157316, GRMZM2G157384, GRMZM2G157589, GRMZM2G157758, GRMZM2G158021, GRMZM2G158093, GRMZM2G158130, GRMZM2G158300, GRMZM2G158452, GRMZM2G158489, GRMZM2G158609, GRMZM2G158662, GRMZM2G158717, GRMZM2G158918, GRMZM2G159094, GRMZM2G159166, GRMZM2G159169,
GRMZM2G159171, GRMZM2G159389, GRMZM2G159720, GRMZM2G159744, GRMZM2G159849, GRMZM2G159854, GRMZM2G159901, GRMZM2G159908, GRMZM2G159977, GRMZM2G160013, GRMZM2G160041, GRMZM2G160046, GRMZM2G160237, GRMZM2G160325, GRMZM2G160334, GRMZM2G160364, GRMZM2G160417, GRMZM2G160463, GRMZM2G160609, GRMZM2G160906, GRMZM2G161040, GRMZM2G161368, GRMZM2G161611, GRMZM2G161664, GRMZM2G161787,
GRMZM2G161902, GRMZM2G162184, GRMZM2G162251, GRMZM2G162316, GRMZM2G162336, GRMZM2G162544, GRMZM2G162616, GRMZM2G162670, GRMZM2G162675, GRMZM2G162677, GRMZM2G162764, GRMZM2G162859, GRMZM2G162972, GRMZM2G163136, GRMZM2G163396, GRMZM2G163550, GRMZM2G163572, GRMZM2G163709, GRMZM2G163713, GRMZM2G163724, GRMZM2G163749, GRMZM2G163826, GRMZM2G163841, GRMZM2G163848, GRMZM2G163939,
GRMZM2G164084, GRMZM2G164134, GRMZM2G164185, GRMZM2G164400, GRMZM2G164542, GRMZM2G164714, GRMZM2G164743, GRMZM2G164787, GRMZM2G164821, GRMZM2G164909, GRMZM2G165063, GRMZM2G165069, GRMZM2G165208, GRMZM2G165622, GRMZM2G165631, GRMZM2G165815, GRMZM2G165939, GRMZM2G166049, GRMZM2G166109, GRMZM2G166281, GRMZM2G166507, GRMZM2G166537, GRMZM2G166987, GRMZM2G167014, GRMZM2G167318,
GRMZM2G167637, GRMZM2G167860, GRMZM2G167868, GRMZM2G167892, GRMZM2G168087, GRMZM2G168240, GRMZM2G168252, GRMZM2G168371, GRMZM2G168378, GRMZM2G168890, GRMZM2G169263, GRMZM2G169405, GRMZM2G169449, GRMZM2G169539, GRMZM2G169648, GRMZM2G169690, GRMZM2G169694, GRMZM2G169788, GRMZM2G169848, GRMZM2G170299, GRMZM2G170400, GRMZM2G170577, GRMZM2G170689, GRMZM2G170760, GRMZM2G170805,
GRMZM2G170915, GRMZM2G170958, GRMZM2G171179, GRMZM2G171229, GRMZM2G171333, GRMZM2G171349, GRMZM2G171420, GRMZM2G171428, GRMZM2G171440, GRMZM2G171478, GRMZM2G171559, GRMZM2G171600, GRMZM2G171616, GRMZM2G171660, GRMZM2G171745, GRMZM2G171921, GRMZM2G171994, GRMZM2G172210, GRMZM2G172413, GRMZM2G172442, GRMZM2G172695, GRMZM2G172883, GRMZM2G173035, GRMZM2G173084, GRMZM2G173289,
GRMZM2G173404, GRMZM2G173732, GRMZM2G173742, GRMZM2G173770, GRMZM2G173805, GRMZM2G173967, GRMZM2G174114, GRMZM2G174149, GRMZM2G174236, GRMZM2G174343, GRMZM2G174739, GRMZM2G174741, GRMZM2G174860, GRMZM2G174888, GRMZM2G174906, GRMZM2G175164, GRMZM2G175406, GRMZM2G175574, GRMZM2G175930, GRMZM2G176060, GRMZM2G176129, GRMZM2G176182, GRMZM2G176209, GRMZM2G176307, GRMZM2G176570,
GRMZM2G176604, GRMZM2G176840, GRMZM2G176940, GRMZM2G176952, GRMZM2G177005, GRMZM2G177019, GRMZM2G177715, GRMZM2G178229, GRMZM2G178294, GRMZM2G178371, GRMZM2G178497, GRMZM2G178663, GRMZM2G179349, GRMZM2G179445, GRMZM2G179465, GRMZM2G179504, GRMZM2G179518, GRMZM2G179521, GRMZM2G179981, GRMZM2G180335, GRMZM2G180558, GRMZM2G180620, GRMZM2G180625, GRMZM2G180697, GRMZM2G180811,
GRMZM2G181158, GRMZM2G181258, GRMZM2G181422, GRMZM2G181453, GRMZM2G181551, GRMZM2G300375, GRMZM2G300692, GRMZM2G300944, GRMZM2G300969, GRMZM2G300995, GRMZM2G301089, GRMZM2G301098, GRMZM2G301172, GRMZM2G301271, GRMZM2G301405, GRMZM2G301823, GRMZM2G301848, GRMZM2G302233, GRMZM2G302245, GRMZM2G302405, GRMZM2G303010, GRMZM2G303118, GRMZM2G303752, GRMZM2G304235, GRMZM2G304617,
GRMZM2G305148, GRMZM2G305159, GRMZM2G305254, GRMZM2G305446, GRMZM2G305526, GRMZM2G305901, GRMZM2G306237, GRMZM2G306412, GRMZM2G306597, GRMZM2G306643, GRMZM2G306935, GRMZM2G307404, GRMZM2G307470, GRMZM2G307823, GRMZM2G308064, GRMZM2G308628, GRMZM2G308650, GRMZM2G308666, GRMZM2G308999, GRMZM2G309152, GRMZM2G309163, GRMZM2G309368, GRMZM2G309568, GRMZM2G309759, GRMZM2G310283,
GRMZM2G310465, GRMZM2G311011, GRMZM2G311811, GRMZM2G311919, GRMZM2G312061, GRMZM2G312146, GRMZM2G312501, GRMZM2G312738, GRMZM2G312839, GRMZM2G312944, GRMZM2G313707, GRMZM2G313761, GRMZM2G315072, GRMZM2G315431, GRMZM2G315509, GRMZM2G315786, GRMZM2G315862, GRMZM2G316113, GRMZM2G316534, GRMZM2G316775, GRMZM2G316781, GRMZM2G317098, GRMZM2G317330, GRMZM2G317450, GRMZM2G317652,
GRMZM2G317738, GRMZM2G317823, GRMZM2G318010, GRMZM2G318033, GRMZM2G318592, GRMZM2G319955, GRMZM2G322001, GRMZM2G322413, GRMZM2G322490, GRMZM2G322493, GRMZM2G322618, GRMZM2G322728, GRMZM2G323413, GRMZM2G323754, GRMZM2G323830, GRMZM2G324511, GRMZM2G324540, GRMZM2G325008, GRMZM2G325168, GRMZM2G325462, GRMZM2G325513, GRMZM2G325850, GRMZM2G326064, GRMZM2G326235, GRMZM2G326643,
GRMZM2G327051, GRMZM2G327189, GRMZM2G327907, GRMZM2G327999, GRMZM2G328224, GRMZM2G328309, GRMZM2G328500, GRMZM2G329144, GRMZM2G329454, GRMZM2G329757, GRMZM2G330229, GRMZM2G330526, GRMZM2G331811, GRMZM2G333142, GRMZM2G333798, GRMZM2G333833, GRMZM2G333916, GRMZM2G333923, GRMZM2G334041, GRMZM2G334457, GRMZM2G334857, GRMZM2G335815, GRMZM2G336583, GRMZM2G336745, GRMZM2G336789,
GRMZM2G336879, GRMZM2G337229, GRMZM2G337242, GRMZM2G337514, GRMZM2G337815, GRMZM2G338431, GRMZM2G338454, GRMZM2G338916, GRMZM2G339091, GRMZM2G339129, GRMZM2G339214, GRMZM2G339435, GRMZM2G339523, GRMZM2G339725, GRMZM2G339728, GRMZM2G339836, GRMZM2G340048, GRMZM2G340403, GRMZM2G340527, GRMZM2G341302, GRMZM2G341379, GRMZM2G341410, GRMZM2G341460, GRMZM2G341747, GRMZM2G342539,
GRMZM2G342628, GRMZM2G342807, GRMZM2G343351, GRMZM2G343442, GRMZM2G343519, GRMZM2G343543, GRMZM2G343741, GRMZM2G344256, GRMZM2G344339, GRMZM2G344476, GRMZM2G345687, GRMZM2G346133, GRMZM2G346346, GRMZM2G346693, GRMZM2G346750, GRMZM2G347322, GRMZM2G347488, GRMZM2G347721, GRMZM2G347978, GRMZM2G347995, GRMZM2G348509, GRMZM2G348563, GRMZM2G348675, GRMZM2G349185, GRMZM2G350001,
GRMZM2G350734, GRMZM2G351469, GRMZM2G351484, GRMZM2G351941, GRMZM2G352601, GRMZM2G352619, GRMZM2G353250, GRMZM2G353652, GRMZM2G353726, GRMZM2G354338, GRMZM2G354593, GRMZM2G354855, GRMZM2G354956, GRMZM2G355760, GRMZM2G356034, GRMZM2G356046, GRMZM2G356142, GRMZM2G356256, GRMZM2G356338, GRMZM2G356523, GRMZM2G356839, GRMZM2G357683, GRMZM2G358898, GRMZM2G359070, GRMZM2G359102,
GRMZM2G359234, GRMZM2G359331, GRMZM2G359521, GRMZM2G359746, GRMZM2G360081, GRMZM2G360352, GRMZM2G360389, GRMZM2G360579, GRMZM2G360615, GRMZM2G361391, GRMZM2G361917, GRMZM2G361986, GRMZM2G361993, GRMZM2G362726, GRMZM2G362778, GRMZM2G363169, GRMZM2G363319, GRMZM2G363520, GRMZM2G363535, GRMZM2G363805, GRMZM2G363813, GRMZM2G365736, GRMZM2G366681, GRMZM2G366802, GRMZM2G367330,
GRMZM2G367411, GRMZM2G368632, GRMZM2G369284, GRMZM2G371486, GRMZM2G372077, GRMZM2G374971, GRMZM2G375002, GRMZM2G375116, GRMZM2G375159, GRMZM2G376684, GRMZM2G377115, GRMZM2G378167, GRMZM2G379167, GRMZM2G379575, GRMZM2G380195, GRMZM2G380319, GRMZM2G381025, GRMZM2G381051, GRMZM2G381376, GRMZM2G382273, GRMZM2G382413, GRMZM2G382794, GRMZM2G382914, GRMZM2G383960, GRMZM2G384871,
GRMZM2G385338, GRMZM2G385622, GRMZM2G385641, GRMZM2G386362, GRMZM2G386582, GRMZM2G386584, GRMZM2G386597, GRMZM2G386817, GRMZM2G386944, GRMZM2G387127, GRMZM2G388148, GRMZM2G389362, GRMZM2G390475, GRMZM2G391908, GRMZM2G392076, GRMZM2G392101, GRMZM2G392106, GRMZM2G392798, GRMZM2G392971, GRMZM2G392975, GRMZM2G393072, GRMZM2G393349, GRMZM2G393515, GRMZM2G393988, GRMZM2G394007,
GRMZM2G395678, GRMZM2G395679, GRMZM2G395736, GRMZM2G397002, GRMZM2G397148, GRMZM2G397391, GRMZM2G398198, GRMZM2G398423, GRMZM2G398848, GRMZM2G398876, GRMZM2G399048, GRMZM2G399644, GRMZM2G399740, GRMZM2G399858, GRMZM2G400079, GRMZM2G400175, GRMZM2G401970, GRMZM2G402156, GRMZM2G402262, GRMZM2G402493, GRMZM2G402672, GRMZM2G402936, GRMZM2G403652, GRMZM2G403669, GRMZM2G403964,
GRMZM2G404702, GRMZM2G405170, GRMZM2G405584, GRMZM2G405804, GRMZM2G406108, GRMZM2G406165, GRMZM2G406457, GRMZM2G406588, GRMZM2G406600, GRMZM2G406651, GRMZM2G406715, GRMZM2G407249, GRMZM2G408012, GRMZM2G408598, GRMZM2G408963, GRMZM2G409627, GRMZM2G409771, GRMZM2G410085, GRMZM2G410782, GRMZM2G411079, GRMZM2G411289, GRMZM2G412423, GRMZM2G412598, GRMZM2G415062, GRMZM2G415359,
GRMZM2G415470, GRMZM2G416045, GRMZM2G416156, GRMZM2G416518, GRMZM2G416809, GRMZM2G416887, GRMZM2G417523, GRMZM2G417684, GRMZM2G417866, GRMZM2G418232, GRMZM2G419239, GRMZM2G419257, GRMZM2G419436, GRMZM2G419455, GRMZM2G419739, GRMZM2G419836, GRMZM2G419875, GRMZM2G420407, GRMZM2G420571, GRMZM2G420870, GRMZM2G421742, GRMZM2G421899, GRMZM2G422205, GRMZM2G423025, GRMZM2G423567,
GRMZM2G423636, GRMZM2G423833, GRMZM2G424651, GRMZM2G425398, GRMZM2G426229, GRMZM2G426486, GRMZM2G426688, GRMZM2G427438, GRMZM2G427486, GRMZM2G427807, GRMZM2G428859, GRMZM2G428964, GRMZM2G428987, GRMZM2G429000, GRMZM2G429035, GRMZM2G430646, GRMZM2G431156, GRMZM2G431306, GRMZM2G431309, GRMZM2G431885, GRMZM2G432390, GRMZM2G432560, GRMZM2G432662, GRMZM2G432738, GRMZM2G433333,
GRMZM2G433385, GRMZM2G434301, GRMZM2G434514, GRMZM2G434561, GRMZM2G435338, GRMZM2G436533, GRMZM2G436770, GRMZM2G438253, GRMZM2G438755, GRMZM2G439116, GRMZM2G439246, GRMZM2G439884, GRMZM2G440459, GRMZM2G440882, GRMZM2G441937, GRMZM2G443740, GRMZM2G444533, GRMZM2G445169, GRMZM2G446220, GRMZM2G446253, GRMZM2G446946, GRMZM2G448054, GRMZM2G448104, GRMZM2G448174, GRMZM2G449123,
GRMZM2G449160, GRMZM2G449257, GRMZM2G450376, GRMZM2G450939, GRMZM2G451300, GRMZM2G451374, GRMZM2G451605, GRMZM2G451756, GRMZM2G452523, GRMZM2G452910, GRMZM2G453251, GRMZM2G453488, GRMZM2G454039, GRMZM2G454085, GRMZM2G454797, GRMZM2G455889, GRMZM2G456471, GRMZM2G456960, GRMZM2G457339, GRMZM2G457630, GRMZM2G458200, GRMZM2G458266, GRMZM2G458441, GRMZM2G458581, GRMZM2G458728,
GRMZM2G459000, GRMZM2G459563, GRMZM2G459568, GRMZM2G459752, GRMZM2G459861, GRMZM2G460814, GRMZM2G460958, GRMZM2G461356, GRMZM2G461783, GRMZM2G462623, GRMZM2G462625, GRMZM2G462711, GRMZM2G462808, GRMZM2G462894, GRMZM2G463633, GRMZM2G464709, GRMZM2G464794, GRMZM2G466048, GRMZM2G466394, GRMZM2G466984, GRMZM2G467717, GRMZM2G468479, GRMZM2G469414, GRMZM2G469969, GRMZM2G470010,
GRMZM2G470442, GRMZM2G470454, GRMZM2G470862, GRMZM2G471051, GRMZM2G471089, GRMZM2G471779, GRMZM2G472023, GRMZM2G472060, GRMZM2G472087, GRMZM2G472654, GRMZM2G472696, GRMZM2G472780, GRMZM2G472852, GRMZM2G473182, GRMZM2G473511, GRMZM2G474407, GRMZM2G475289, GRMZM2G475437, GRMZM2G475952, GRMZM2G476009, GRMZM2G476555, GRMZM2G476914, GRMZM2G477019, GRMZM2G479746, GRMZM2G480451,
GRMZM2G481211, GRMZM2G481280, GRMZM2G481291, GRMZM2G481353, GRMZM2G483889, GRMZM2G484878, GRMZM2G485304, GRMZM2G486024, GRMZM2G492768, GRMZM2G493946, GRMZM2G495234, GRMZM2G500141, GRMZM2G502868, GRMZM2G503719, GRMZM2G504910, GRMZM2G506905, GRMZM2G514362, GRMZM2G514812, GRMZM2G516421, GRMZM2G517408, GRMZM2G520254, GRMZM2G520903, GRMZM2G522241, GRMZM2G522693, GRMZM2G527387,
GRMZM2G529822, GRMZM2G531699, GRMZM2G532534, GRMZM2G532939, GRMZM2G534116, GRMZM2G535623, GRMZM2G540322, GRMZM2G540511, GRMZM2G542847, GRMZM2G542990, GRMZM2G546081, GRMZM2G546315, GRMZM2G552469, GRMZM2G552706, GRMZM2G552793, GRMZM2G553675, GRMZM2G554653, GRMZM2G554914, GRMZM2G554962, GRMZM2G556131, GRMZM2G569356, GRMZM2G570109, GRMZM2G574181, GRMZM2G575766, GRMZM2G576804,
GRMZM2G577723, GRMZM2G578572, GRMZM2G580853, GRMZM2G590450, GRMZM2G590885, GRMZM2G700021, GRMZM2G700086, GRMZM2G700366, GRMZM2G700563, GRMZM2G700565, GRMZM2G700794, GRMZM2G700880, GRMZM2G700891, GRMZM2G700954, GRMZM2G700995, GRMZM2G701429, GRMZM2G701461, GRMZM2G701469, GRMZM2G701594, GRMZM2G701596, GRMZM2G701600, GRMZM2G701807, GRMZM2G701809, GRMZM2G702103, GRMZM2G702235,
GRMZM2G702503, GRMZM2G702517, GRMZM2G702564, GRMZM2G702739, GRMZM2G702743, GRMZM2G702747, GRMZM2G702749, GRMZM2G702811, GRMZM2G703307, GRMZM2G703354, GRMZM2G703552, GRMZM2G703561, GRMZM2G703644, GRMZM2G703646, GRMZM2G703701, GRMZM2G703824, GRMZM2G703832, GRMZM2G703834, GRMZM2G703838, GRMZM2G704032, GRMZM2G704100, GRMZM2G704150, GRMZM2G704345, GRMZM2G704361, GRMZM2G704428,
GRMZM2G704444, GRMZM5G800112, GRMZM5G800835, GRMZM5G800925, GRMZM5G802354, GRMZM5G802360, GRMZM5G802403, GRMZM5G803276, GRMZM5G804327, GRMZM5G804773, GRMZM5G805293, GRMZM5G805351, GRMZM5G805387, GRMZM5G805940, GRMZM5G807619, GRMZM5G807639, GRMZM5G808350, GRMZM5G808899, GRMZM5G809869, GRMZM5G810727, GRMZM5G813795, GRMZM5G814808, GRMZM5G816031, GRMZM5G816228, GRMZM5G817046,
GRMZM5G818186, GRMZM5G819320, GRMZM5G819999, GRMZM5G820163, GRMZM5G821006, GRMZM5G821482, GRMZM5G821828, GRMZM5G822180, GRMZM5G822401, GRMZM5G822563, GRMZM5G822677, GRMZM5G823629, GRMZM5G825110, GRMZM5G825231, GRMZM5G825524, GRMZM5G825707, GRMZM5G825935, GRMZM5G827398, GRMZM5G827496, GRMZM5G827566, GRMZM5G827575, GRMZM5G828179, GRMZM5G828460, GRMZM5G828488, GRMZM5G828783,
GRMZM5G829597, GRMZM5G829955, GRMZM5G830457, GRMZM5G830932, GRMZM5G831486, GRMZM5G831540, GRMZM5G832175, GRMZM5G832248, GRMZM5G832565, GRMZM5G833153, GRMZM5G833253, GRMZM5G833563, GRMZM5G834380, GRMZM5G835213, GRMZM5G836429, GRMZM5G836606, GRMZM5G836910, GRMZM5G838388, GRMZM5G838435, GRMZM5G838754, GRMZM5G839920, GRMZM5G839976, GRMZM5G841142, GRMZM5G841594, GRMZM5G841693,
GRMZM5G842103, GRMZM5G842214, GRMZM5G842306, GRMZM5G842963, GRMZM5G843216, GRMZM5G843478, GRMZM5G843893, GRMZM5G844123, GRMZM5G847530, GRMZM5G847615, GRMZM5G847707, GRMZM5G848205, GRMZM5G848550, GRMZM5G849284, GRMZM5G850657, GRMZM5G851347, GRMZM5G851485, GRMZM5G851708, GRMZM5G852028, GRMZM5G853717, GRMZM5G853905, GRMZM5G856200, GRMZM5G856306, GRMZM5G856738, GRMZM5G857132,
GRMZM5G857327, GRMZM5G857351, GRMZM5G858094, GRMZM5G858880, GRMZM5G859330, GRMZM5G859388, GRMZM5G860120, GRMZM5G861269, GRMZM5G861307, GRMZM5G861900, GRMZM5G862109, GRMZM5G862325, GRMZM5G862959, GRMZM5G863105, GRMZM5G863375, GRMZM5G864319, GRMZM5G864815, GRMZM5G865576, GRMZM5G865769, GRMZM5G866420, GRMZM5G866627, GRMZM5G866734, GRMZM5G866758, GRMZM5G866832, GRMZM5G867390,
GRMZM5G867613, GRMZM5G867888, GRMZM5G867983, GRMZM5G869411, GRMZM5G872150, GRMZM5G872412, GRMZM5G873779, GRMZM5G873972, GRMZM5G874082, GRMZM5G875038, GRMZM5G876160, GRMZM5G876811, GRMZM5G877275, GRMZM5G877388, GRMZM5G877649, GRMZM5G877956, GRMZM5G879127, GRMZM5G879586, GRMZM5G880025, GRMZM5G880966, GRMZM5G881294, GRMZM5G881498, GRMZM5G881846, GRMZM5G882080, GRMZM5G882140,
GRMZM5G882980, GRMZM5G886185, GRMZM5G886765, GRMZM5G886969, GRMZM5G887396, GRMZM5G887647, GRMZM5G887672, GRMZM5G887750, GRMZM5G888034, GRMZM5G890815, GRMZM5G890871, GRMZM5G891969, GRMZM5G893974, GRMZM5G894110, GRMZM5G894515, GRMZM5G895175, GRMZM5G896413, GRMZM5G896859, GRMZM5G898915, GRMZM6G007923, GRMZM6G194106, GRMZM6G399977, GRMZM6G404540, GRMZM6G587571, GRMZM6G591706,
GRMZM6G685663, GRMZM6G901724, GRMZM6G907181, GRMZM6G933659, HMT-3, lox6, mbd111, mbd123, MIR164a, MIR169h, MIR169k, MIR396h, NNR1, ORRM1, PPR10, sbp5, sm2, TAC1
